CDP-diacylglycerol biosynthesis in Acanthosepion pharaonis

Class: Phospholipid metabolism. Proteins placed by automatic annotation (unreviewed entries).

Sub-pathway: CDP-diacylglycerol from sn-glycerol 3-phosphate
Step 3 of 3: phosphatidate cytidylyltransferase (EC 2.7.7.41). Genes: SPHA_63863 (A0A812E394)
  a 1,2-diacyl-sn-glycero-3-phosphate + CTP + H(+) = a CDP-1,2-diacyl-sn-glycerol + diphosphate [RHEA:16229]
